Organism: Cyanidioschyzon merolae
Source: MapMan bin assignment (Mercator4 X4, Ensembl Plants 39)

TAD2-TAD3 tRNA deaminase complex (2):
CYME_CMR236C, CYME_CMS337C

MapMan bin: RNA processing > RNA editing > adenosine deamination
Identifier: 16.6.1
Parent bin: RNA processing > RNA editing
Child terms with annotated genes: RNA processing > RNA editing > adenosine deamination > TAD2-TAD3 tRNA adenosine deaminase complex (2)
